Nucleotide excision repair - Eupeodes corollae
KEGG pathway ecoe03420
Organism: Eupeodes corollae (Eukaryotes > Animals > Insects > Diptera)
Projected from a reference pathway through KEGG orthologs, so not all of it need apply to this organism.
Class: Genetic Information Processing > Replication and repair

Nucleotide excision repair (NER) is a mechanism to recognize and repair bulky DNA damage caused by compounds, environmental carcinogens, and exposure to UV-light. In humans hereditary defects in the NER pathway are linked to at least three diseases: xeroderma pigmentosum (XP), Cockayne syndrome (CS), and trichothiodystrophy (TTD). The repair of damaged DNA involves at least 30 polypeptides within two different sub-pathways of NER known as transcription-coupled repair (TCR-NER) and global genome repair (GGR-NER). TCR refers to the expedited repair of lesions located in the actively transcribed strand of genes by RNA polymerase II (RNAP II). In GGR-NER the first step of damage recognition involves XPC-hHR23B complex together with XPE complex (in prokaryotes, uvrAB complex). The following steps of GGR-NER and TCR-NER are similar.

## Genes
- Roc1a (129945673): RING-box protein 1A [K03868; EC 2.3.2.32]
- Cul4 (129951538): cullin-4A [K10609]
- pic (129939303): DNA damage-binding protein 1 [K10610]
- Xpc (129950849): DNA repair protein complementing XP-C cells homolog [K10838]
- Rad23 (129940360): UV excision repair protein RAD23 homolog A [K10839]
- 129941023: DNA-directed RNA polymerase II subunit RPB1-like [K03006; EC 2.7.7.6]
- RpII215 (129942442): DNA-directed RNA polymerase II subunit RPB1 [K03006; EC 2.7.7.6]
- RpII140 (129953987): DNA-directed RNA polymerase II subunit RPB2 [K03010; EC 2.7.7.6]
- RpII33 (129945614): DNA-directed RNA polymerase II subunit RPB3 [K03011]
- Polr2D (129945736): DNA-directed RNA polymerase II subunit Rpb4 [K03012]
- Rpb5 (129940910): DNA-directed RNA polymerases I, II, and III subunit RPABC1 [K03013]
- RpII18 (129944052): DNA-directed RNA polymerases I, II, and III subunit RPABC2 [K03014]
- Rpb7 (129940121): DNA-directed RNA polymerase II subunit RPB7 [K03015]
- Rpb8 (129939957): DNA-directed RNA polymerases I, II, and III subunit RPABC3 [K03016]
- RpII15 (129951281): DNA-directed RNA polymerase II subunit RPB9 [K03017]
- Rpb10 (129941789): DNA-directed RNA polymerases I, II, and III subunit RPABC5 [K03007]
- Rpb12 (129941175): DNA-directed RNA polymerases I, II, and III subunit RPABC4 [K03009]
- Rpb11 (129952341): DNA-directed RNA polymerase II subunit RPB11 [K03008]
- Polr2M (129940107): DNA-directed RNA polymerase II subunit GRINL1A [K21987]
- Cdk7 (129945634): cyclin-dependent kinase 7 [K02202; EC 2.7.11.22, 2.7.11.23]
- Mat1 (129949942): CDK-activating kinase assembly factor MAT1 [K10842]
- CycH (129951569): cyclin-H [K06634]
- hay (129938552): general transcription and DNA repair factor IIH helicase subunit XPB [K10843; EC 5.6.2.4]
- Xpd (129951244): general transcription and DNA repair factor IIH helicase subunit XPD [K10844; EC 5.6.2.3]
- 129950007: general transcription factor IIH subunit 5-like [K10845]
- 129952454: general transcription factor IIH subunit 5-like [K10845]
- Tfb1 (129952668): general transcription factor IIH subunit 1 [K03141]
- Ssl1 (129939969): general transcription factor IIH subunit 2 [K03142]
- Tfb4 (129950206): general transcription factor IIH subunit 3 [K03143]
- mrn (129938908): general transcription factor IIH subunit 4 [K03144]
- mus201 (129951865): DNA excision repair protein ERCC-5 homolog [K10846]
- Xpac (129949283): DNA repair protein complementing XP-A cells homolog isoform X1 [K10847]
- RpA-70 (129941733): replication protein A 70 kDa DNA-binding subunit [K07466]
- RPA2 (129942698): replication protein A 32 kDa subunit [K10739]
- RPA3 (129949758): uncharacterized protein LOC129949758 [K10740]
- mei-9 (129953832): DNA repair endonuclease XPF [K10848; EC 3.1.-.-]
- Ercc1 (129947249): DNA excision repair protein ERCC-1 [K10849]
- PolD1 (129938457): DNA polymerase delta catalytic subunit [K02327; EC 2.7.7.7]
- PolD2 (129945006): DNA polymerase delta subunit 2 [K02328]
- PolD3 (129948606): DNA polymerase delta subunit 3 [K03504]
- DNApol-epsilon255 (129943334): DNA polymerase epsilon catalytic subunit 1 isoform X1 [K02324; EC 2.7.7.7]
- DNApol-epsilon58 (129948305): DNA polymerase epsilon subunit 2 [K02325; EC 2.7.7.7]
- Chrac-14 (129951848): DNA polymerase epsilon subunit 3 [K02326; EC 2.7.7.7]
- PolE4 (129949134): DNA polymerase epsilon subunit 4 [K03506; EC 2.7.7.7]
- PCNA (129938968): proliferating cell nuclear antigen [K04802]
- Gnf1 (129951547): replication factor C subunit 1 [K10754]
- 129941734: replication factor C subunit 4 [K10755]
- RfC4 (129945882): replication factor C subunit 2 [K10755]
- RfC3 (129944401): replication factor C subunit 5 [K10756]
- RfC38 (129947047): replication factor C subunit 3 [K10756]
